Terpenoid backbone biosynthesis - Acetobacter tropicalis
KEGG pathway ato00900
Organism: Acetobacter tropicalis (Prokaryotes > Bacteria > Alphaproteobacteria > Acetobacter)
The steps and any description are KEGG's general ones. This genome's genes are matched to them by orthology.
Class: Metabolism > Metabolism of terpenoids and polyketides

Terpenoids, also known as isoprenoids, are a large class of natural products consisting of isoprene (C5) units. There are two biosynthetic pathways, the mevalonate pathway and the non-mevalonate pathway or the MEP/DOXP pathway, for the terpenoid building blocks: isopentenyl diphosphate (IPP) and dimethylallyl diphosphate (DMAPP). The action of prenyltransferases then generates higher-order building blocks: geranyl diphosphate (GPP), farsenyl diphosphate (FPP), and geranylgeranyl diphosphate (GGPP), which are the precursors of monoterpenoids (C10), sesquiterpenoids (C15), and diterpenoids (C20), respectively. Condensation of these building blocks gives rise to the precursors of sterols (C30) and carotenoids (C40). The MEP/DOXP pathway is absent in higher animals and fungi, but in green plants the MEP/DOXP and mevalonate pathways co-exist in separate cellular compartments. The MEP/DOXP pathway, operating in the plastids, is responsible for the formation of essential oil monoterpenes and linalyl acetate, some sesquiterpenes, diterpenes, and carotenoids and phytol. The mevalonate pathway, operating in the cytosol, gives rise to triterpenes, sterols, and most sesquiterpenes.

C5 isoprenoid biosynthesis, non-mevalonate pathway (module M00096, partly present):
1. D-Glyceraldehyde 3-phosphate + Pyruvate <=> 1-Deoxy-D-xylulose 5-phosphate. Pyruvate + D-Glyceraldehyde 3-phosphate <=> 1-Deoxy-D-xylulose 5-phosphate + CO2 (R05636, EC 2.2.1.7). Catalysed by 1-deoxy-D-xylulose-5-phosphate synthase: dxs (CIW82_02130), dxs (CIW82_14615).
2. 1-Deoxy-D-xylulose 5-phosphate => 2-C-Methyl-D-erythritol 4-phosphate. 2-C-Methyl-D-erythritol 4-phosphate + NADP+ <=> 1-Deoxy-D-xylulose 5-phosphate + NADPH + H+ (R05688, EC 1.1.1.267). Catalysed by 1-deoxy-D-xylulose-5-phosphate reductoisomerase: CIW82_17120.
3. 2-C-Methyl-D-erythritol 4-phosphate => 4-(Cytidine 5'-diphospho)-2-C-methyl-D-erythritol. 2-C-Methyl-D-erythritol 4-phosphate + CTP <=> 4-(Cytidine 5'-diphospho)-2-C-methyl-D-erythritol + Diphosphate (R05633, EC 2.7.7.60). Catalysed by 2-C-methyl-D-erythritol 4-phosphate cytidylyltransferase / 2-C-methyl-D-erythritol 2,4-cyclodiphosphate synthase: CIW82_16640.
4. 4-(Cytidine 5'-diphospho)-2-C-methyl-D-erythritol => 2-Phospho-4-(cytidine 5'-diphospho)-2-C-methyl-D-erythritol. 4-(Cytidine 5'-diphospho)-2-C-methyl-D-erythritol + ATP <=> 2-Phospho-4-(cytidine 5'-diphospho)-2-C-methyl-D-erythritol + ADP (R05634, EC 2.7.1.148). Catalysed by 4-diphosphocytidyl-2-C-methyl-D-erythritol kinase: CIW82_02075.
5. 2-Phospho-4-(cytidine 5'-diphospho)-2-C-methyl-D-erythritol => 2-C-Methyl-D-erythritol 2,4-cyclodiphosphate. 2-Phospho-4-(cytidine 5'-diphospho)-2-C-methyl-D-erythritol <=> 2-C-Methyl-D-erythritol 2,4-cyclodiphosphate + CMP (R05637, EC 4.6.1.12). Catalysed by 2-C-methyl-D-erythritol 4-phosphate cytidylyltransferase / 2-C-methyl-D-erythritol 2,4-cyclodiphosphate synthase: CIW82_16640.
6. 2-C-Methyl-D-erythritol 2,4-cyclodiphosphate => 1-Hydroxy-2-methyl-2-butenyl 4-diphosphate. 2-C-Methyl-D-erythritol 2,4-cyclodiphosphate + 2 Reduced ferredoxin <=> 1-Hydroxy-2-methyl-2-butenyl 4-diphosphate + H2O + 2 Oxidized ferredoxin (R08689, EC 1.17.7.1). Catalysed by (E)-4-hydroxy-3-methylbut-2-enyl-diphosphate synthase: CIW82_12525. Alternatively: 1-Hydroxy-2-methyl-2-butenyl 4-diphosphate + H2O + Oxidized flavodoxin <=> 2-C-Methyl-D-erythritol 2,4-cyclodiphosphate + Reduced flavodoxin (R10859, EC 1.17.7.3). Catalysed by (E)-4-hydroxy-3-methylbut-2-enyl-diphosphate synthase: CIW82_12525.
7. 1-Hydroxy-2-methyl-2-butenyl 4-diphosphate => Isopentenyl diphosphate. 1-Hydroxy-2-methyl-2-butenyl 4-diphosphate + 2 Reduced ferredoxin + 2 H+ <=> Isopentenyl diphosphate + 2 Oxidized ferredoxin + H2O (R05884, EC 1.17.7.4). Catalysed by 4-hydroxy-3-methylbut-2-en-1-yl diphosphate reductase: ispH (CIW82_08800).
8. Isopentenyl diphosphate <=> Dimethylallyl diphosphate. Reaction R01123. No gene is listed for this step.

C10-C20 isoprenoid biosynthesis, bacteria (module M00364, partly present):
1. Dimethylallyl diphosphate + Isopentenyl diphosphate => Geranyl diphosphate. Dimethylallyl diphosphate + Isopentenyl diphosphate <=> Diphosphate + Geranyl diphosphate (R01658, EC 2.5.1.1). Catalysed by farnesyl diphosphate synthase: CIW82_14610.
2. Geranyl diphosphate + Isopentenyl diphosphate => trans,trans-Farnesyl diphosphate. Geranyl diphosphate + Isopentenyl diphosphate <=> Diphosphate + trans,trans-Farnesyl diphosphate (R02003, EC 2.5.1.10). Catalysed by farnesyl diphosphate synthase: CIW82_14610.
3. trans,trans-Farnesyl diphosphate + Isopentenyl diphosphate => Geranylgeranyl diphosphate. Reaction R02061. No gene is listed for this step.

Further reactions:
Acetyl-CoA <=> Acetoacetyl-CoA. 2 Acetyl-CoA <=> CoA + Acetoacetyl-CoA (R00238, EC 2.3.1.9). Catalysed by acetyl-CoA C-acetyltransferase: CIW82_00215.
1-Hydroxy-2-methyl-2-butenyl 4-diphosphate => Dimethylallyl diphosphate. Dimethylallyl diphosphate + 2 Oxidized ferredoxin + H2O <=> 1-Hydroxy-2-methyl-2-butenyl 4-diphosphate + 2 Reduced ferredoxin + 2 H+ (R08210, EC 1.17.7.4). Catalysed by 4-hydroxy-3-methylbut-2-en-1-yl diphosphate reductase: ispH.
trans,trans-Farnesyl diphosphate => di-trans,poly-cis-Undecaprenyl diphosphate. trans,trans-Farnesyl diphosphate + 8 Isopentenyl diphosphate <=> di-trans,poly-cis-Undecaprenyl diphosphate + 8 Diphosphate (R06447, EC 2.5.1.31). Catalysed by undecaprenyl diphosphate synthase: uppS (CIW82_17130).
trans,trans-Farnesyl diphosphate => all-trans-Octaprenyl diphosphate. trans,trans-Farnesyl diphosphate + 5 Isopentenyl diphosphate <=> all-trans-Octaprenyl diphosphate + 5 Diphosphate (R09248, EC 2.5.1.90). Catalysed by octaprenyl-diphosphate synthase: CIW82_12140.
